Organism: Setaria viridis
Source: MapMan bin assignment (PLAZA 5.0)

Regulatory (1):
- LOC117842012 (probable proteasome inhibitor)

MapMan bin: Protein homeostasis > ubiquitin-proteasome system > 26S proteasome > regulation
Identifier: 19.2.5.3
Parent bin: Protein homeostasis > ubiquitin-proteasome system > 26S proteasome
Child terms with annotated genes: Protein homeostasis > ubiquitin-proteasome system > 26S proteasome > regulation > regulatory protein (PTRE1) (1)
